L-lysine biosynthesis via DAP pathway in Fusarium austroafricanum

Class: Amino-acid biosynthesis. Proteins placed by automatic annotation (unreviewed entries).

Sub-pathway: (S)-tetrahydrodipicolinate from L-aspartate
Step 2 of 4: aspartate-semialdehyde dehydrogenase (EC 1.2.1.11). Genes: F53441_751 (A0A8H4PE65)
  L-aspartate 4-semialdehyde + phosphate + NADP(+) = 4-phospho-L-aspartate + NADPH + H(+) [RHEA:24284]

Sub-pathway: LL-2,6-diaminopimelate from (S)-tetrahydrodipicolinate (succinylase route)
Step 3 of 3: succinyl-diaminopimelate desuccinylase (EC 3.5.1.18). Genes: F53441_1196 (A0A8H4KSQ7)
  N-succinyl-(2S,6S)-2,6-diaminopimelate + H2O = (2S,6S)-2,6-diaminopimelate + succinate [RHEA:22608]
